Glycerophospholipid metabolism - Nannospalax galili (Upper Galilee mountains blind mole rat)
KEGG pathway ngi00564
Organism: Nannospalax galili (Upper Galilee mountains blind mole rat) (Eukaryotes > Animals > Mammals > Rodents)
Derived from the reference map by orthology, which does not show that the pathway is active here.
Class: Metabolism > Lipid metabolism

## Phosphatidylcholine (PC) biosynthesis, choline => PC (module M00090, complete in this genome)
(1) Choline => Choline phosphate. ATP + Choline <=> ADP + Choline phosphate (R01021, EC 2.7.1.32). Catalysed by choline/ethanolamine kinase: Chkb (103735492), Chka (103744530).
(2) Choline phosphate => CDP-choline. CTP + Choline phosphate <=> Diphosphate + CDP-choline (R01890, EC 2.7.7.15). Catalysed by choline-phosphate cytidylyltransferase: Pcyt1b (103725377), Pcyt1a (103738517).
(3) CDP-choline => Phosphatidylcholine. CDP-choline + 1,2-Diacyl-sn-glycerol <=> CMP + Phosphatidylcholine (R01321, EC 2.7.8.2). Catalysed by diacylglycerol cholinephosphotransferase: Chpt1 (103733732); choline/ethanolamine phosphotransferase: Cept1 (103747803).

## Phosphatidylcholine (PC) biosynthesis, PE => PC (module M00091, complete in this genome)
(1) Phosphatidylethanolamine => Phosphatidyl-N-methylethanolamine. S-Adenosyl-L-methionine + Phosphatidylethanolamine <=> S-Adenosyl-L-homocysteine + Phosphatidyl-N-methylethanolamine (R02056, EC 2.1.1.17). Catalysed by phosphatidylethanolamine/phosphatidyl-N-methylethanolamine N-methyltransferase: Pemt (103724843).
(2) Phosphatidyl-N-methylethanolamine => Phosphatidyl-N-dimethylethanolamine. S-Adenosyl-L-methionine + Phosphatidyl-N-methylethanolamine <=> S-Adenosyl-L-homocysteine + Phosphatidyl-N-dimethylethanolamine (R03424, EC 2.1.1.71). Catalysed by phosphatidylethanolamine/phosphatidyl-N-methylethanolamine N-methyltransferase: Pemt.
(3) Phosphatidyl-N-dimethylethanolamine => Phosphatidylcholine. S-Adenosyl-L-methionine + Phosphatidyl-N-dimethylethanolamine <=> S-Adenosyl-L-homocysteine + Phosphatidylcholine (R01320, EC 2.1.1.71). Catalysed by phosphatidylethanolamine/phosphatidyl-N-methylethanolamine N-methyltransferase: Pemt.

## Phosphatidylethanolamine (PE) biosynthesis, ethanolamine => PE (module M00092, complete in this genome)
(1) Ethanolamine => Ethanolamine phosphate. ATP + Ethanolamine <=> ADP + Ethanolamine phosphate (R01468, EC 2.7.1.82). Catalysed by ethanolamine kinase: Etnk2 (103731871), Etnk1 (103736722); choline/ethanolamine kinase: Chkb, Chka.
(2) Ethanolamine phosphate => CDP-ethanolamine. CTP + Ethanolamine phosphate <=> Diphosphate + CDP-ethanolamine (R02038, EC 2.7.7.14). Catalysed by ethanolamine-phosphate cytidylyltransferase: Pcyt2 (103730203).
(3) CDP-ethanolamine => Phosphatidylethanolamine. CDP-ethanolamine + 1,2-Diacyl-sn-glycerol <=> CMP + Phosphatidylethanolamine (R02057, EC 2.7.8.1). Catalysed by ethanolaminephosphotransferase: Selenoi (103735661); choline/ethanolamine phosphotransferase: Cept1.

## Phosphatidylethanolamine (PE) biosynthesis, PA => PS => PE (module M00093, partly present)
(1) Phosphatidate => CDP-diacylglycerol. CTP + Phosphatidate <=> Diphosphate + CDP-diacylglycerol (R01799, EC 2.7.7.41). Catalysed by phosphatidate cytidylyltransferase: Cds2 (103736415), Cds1 (103748977).
(2) CDP-diacylglycerol => Phosphatidylserine. Reaction R01800. No gene is listed for this step.
(3) Phosphatidylserine => Phosphatidylethanolamine. Phosphatidylserine <=> Phosphatidylethanolamine + CO2 (R02055, EC 4.1.1.65). Catalysed by phosphatidylserine decarboxylase: Pisd (103740422).

## Further reactions
Choline => Acetylcholine. Acetyl-CoA + Choline <=> CoA + Acetylcholine (R01023, EC 2.3.1.6). Catalysed by choline O-acetyltransferase: Chat (103735013).
Acetylcholine => Choline. Acetylcholine + H2O <=> Choline + Acetate (R01026, EC 3.1.1.7). Catalysed by acetylcholinesterase: Ache (103733499).
Choline phosphate => Choline. Choline phosphate + H2O <=> Choline + Orthophosphate (R06871, EC 3.1.3.75). Catalysed by phosphoethanolamine/phosphocholine phosphatase: Phospho1 (103738361).
Phosphatidylcholine => Phosphatidate. Phosphatidylcholine + H2O <=> Phosphatidate + Choline (R01310, EC 3.1.4.4). Catalysed by phospholipase D1/2: Pld1 (103731722), Pld2 (103752195); phospholipase D3/4: Pld4 (103724397), Pld3 (103750759).
Phosphatidate => 1,2-Diacyl-sn-glycerol. Phosphatidate + H2O <=> 1,2-Diacyl-sn-glycerol + Orthophosphate (R02239, EC 3.1.3.4). Catalysed by phospholipid phosphatase: Plpp3 (103734095), Plpp2 (103737371), Plpp1 (103739918); phosphatidate phosphatase LPIN: Lpin2 (103735399), Lpin1 (103747602), Lpin3 (103748393); diacylglycerol diphosphate phosphatase / phosphatidate phosphatase: Plpp4 (103729274), Plpp5 (103745773).
1,2-Diacyl-sn-glycerol => Phosphatidate. ATP + 1,2-Diacyl-sn-glycerol <=> ADP + Phosphatidate (R02240, EC 2.7.1.107). Catalysed by diacylglycerol kinase (ATP): Dgki (103726129), 103726147, Dgkg (103726179), Dgkb (103730160), Dgkk (103730284), Dgkd (103738239), Dgka (103738832), Dgkq (103741108), Dgkz (103748794), Dgkh (103751293).
Phosphatidylcholine => 1-Acyl-sn-glycero-3-phosphocholine. Phosphatidylcholine + H2O <=> 1-Acyl-sn-glycero-3-phosphocholine + Fatty acid (R01315, EC 3.1.1.4). Catalysed by secretory phospholipase A2: Pla2g2e (103724724), Pla2g2a (103724725), Pla2g5 (103724726), Pla2g2d (103724727), Pla2g2f (103724729), Pla2g2c (103728585), Pla2g10 (103731556), Pla2g12b (103736956), Pla2g1b (103740198), Pla2g3 (103740430), Pla2g12a (103742445); phospholipase B1, membrane-associated: Plb1 (103730233); cytosolic phospholipase A2: Pla2g4a (103726649), Pla2g4c (103732429), Pla2g4b (103744942), Pla2g4e (103744945), Pla2g4d (103744946), Pla2g4f (103744947); calcium-independent phospholipase A2: Pla2g6 (103748592); HRAS-like suppressor 3: 103735074.
1-Acyl-sn-glycero-3-phosphocholine => Phosphatidylcholine. Acyl-CoA + 1-Acyl-sn-glycero-3-phosphocholine <=> CoA + Phosphatidylcholine (R01318, EC 2.3.1.23). Catalysed by lysophosphatidylcholine acyltransferase / lyso-PAF acetyltransferase: Lpcat2 (103731684), Lpcat1 (103749677); lysophospholipid acyltransferase: Lpcat4 (103740499); lysophospholipid acyltransferase 5: Lpcat3 (103727490).
Phosphatidylcholine => 2-Acyl-sn-glycero-3-phosphocholine. Phosphatidylcholine + H2O <=> 2-Acyl-sn-glycero-3-phosphocholine + Fatty acid (R01316, EC 3.1.1.32). Catalysed by HRAS-like suppressor 3: 103735074.
Phosphatidylcholine => 1-Acyl-sn-glycero-3-phosphocholine. Phosphatidylcholine + Sterol <=> 1-Acyl-sn-glycero-3-phosphocholine + Steryl ester (R02114, EC 2.3.1.43). Catalysed by lecithin-cholesterol acyltransferase: Lcat (103738876).
1-Acyl-sn-glycero-3-phosphocholine => sn-Glycero-3-phosphocholine. 1-Acyl-sn-glycero-3-phosphocholine + H2O <=> sn-Glycero-3-phosphocholine + Fatty acid (R02746, EC 3.1.1.5). Catalysed by lysophospholipase I: Lypla1 (103743193); lysophospholipase III: Pla2g15 (103734965); phospholipase B1, membrane-associated: Plb1; lysophospholipid hydrolase: Pnpla7 (103732582), Pnpla6 (103743306).
sn-Glycero-3-phosphocholine => sn-Glycerol 3-phosphate + Choline. sn-Glycero-3-phosphocholine + H2O <=> Choline + sn-Glycerol 3-phosphate (R01030, EC 3.1.4.2). Catalysed by glycerophosphocholine phosphodiesterase: Gdpd5 (103743023).
sn-Glycerol 3-phosphate <=> Glycerone phosphate. sn-Glycerol 3-phosphate + NAD+ <=> Glycerone phosphate + NADH + H+ (R00842, EC 1.1.1.8). Catalysed by glycerol-3-phosphate dehydrogenase (NAD+): 103728538, Gpd1l (103731958), Gpd1 (103746543).
Glycerone phosphate => Acylglycerone phosphate. Acyl-CoA + Glycerone phosphate <=> CoA + Acylglycerone phosphate (R01013, EC 2.3.1.42). Catalysed by glyceronephosphate O-acyltransferase: Gnpat (103744131).
1-Acyl-sn-glycerol 3-phosphate => Phosphatidate. Phosphatidate + CoA <=> 1-Acyl-sn-glycerol 3-phosphate + Acyl-CoA (R02241, EC 2.3.1.51). Catalysed by lysophosphatidate acyltransferase: Agpat1 (103724409), Agpat2 (103741218); lysocardiolipin and lysophospholipid acyltransferase: Lclat1 (103748324); lysophospholipid acyltransferase 1/2: Mboat1 (103745640), Mboat2 (103747634); lysophosphatidic acid acyltransferase / lysophosphatidylinositol acyltransferase: Agpat3 (103729346), Agpat4 (103737037); lysophosphatidiate acyltransferase: Agpat5 (103745286).
sn-Glycerol 3-phosphate <=> Glycerone phosphate. sn-Glycerol 3-phosphate + FAD <=> Glycerone phosphate + FADH2 (R00848, EC 1.1.5.3). Catalysed by glycerol-3-phosphate dehydrogenase: Gpd2 (103741048).
sn-Glycerol 3-phosphate => 1-Acyl-sn-glycerol 3-phosphate. sn-Glycerol 3-phosphate + Acyl-CoA <=> 1-Acyl-sn-glycerol 3-phosphate + CoA (R00851, EC 2.3.1.15). Catalysed by glycerol-3-phosphate O-acyltransferase 1/2: Gpam (103731742), Gpat2 (103738296); glycerol-3-phosphate O-acyltransferase 3/4: Gpat3 (103748980), Gpat4 (103749417).
CDP-glycerol => sn-Glycerol 3-phosphate. CDP-glycerol + H2O <=> CMP + sn-Glycerol 3-phosphate (R00855, EC 3.6.1.16). Catalysed by manganese-dependent ADP-ribose/CDP-alcohol diphosphatase: Adprm (103752060).
Phosphatidylcholine => Phosphatidylserine. Phosphatidylcholine + L-Serine <=> Phosphatidylserine + Choline (R07377). Catalysed by phosphatidylserine synthase 1: Ptdss1 (103745843).
Phosphatidylserine => 2-Acyl-sn-glycero-3-phosphoserine. Phosphatidylserine + H2O <=> 2-Acyl-sn-glycero-3-phosphoserine + Fatty acid (R04034, EC 3.1.1.111, 3.1.1.32). Catalysed by phosphatidylserine sn-1 acylhydrolase: Pla1a (103741942); HRAS-like suppressor 3: 103735074.
2-Acyl-sn-glycero-3-phosphocholine => sn-Glycero-3-phosphocholine. 2-Acyl-sn-glycero-3-phosphocholine + H2O <=> sn-Glycero-3-phosphocholine + Fatty acid (R02747, EC 3.1.1.5). Catalysed by lysophospholipase II: Lypla2 (103746417); phospholipase B1, membrane-associated: Plb1; lysophospholipid hydrolase: Pnpla7, Pnpla6.
Phosphatidylethanolamine => Phosphatidate. Phosphatidylethanolamine + H2O <=> Ethanolamine + Phosphatidate (R02051, EC 3.1.4.4). Catalysed by phospholipase D1/2: Pld1, Pld2; phospholipase D3/4: Pld4, Pld3.
Phosphatidylethanolamine => Ethanolamine phosphate + 1,2-Diacyl-sn-glycerol. Phosphatidylethanolamine + H2O <=> 1,2-Diacyl-sn-glycerol + Ethanolamine phosphate (R02052, EC 3.1.4.62). Catalysed by sphingomyelin synthase / ceramide phosphoethanolamine synthase / phosphatidylethanolamine phospholipase C: Sgms1 (103738051), Sgms2 (103742560); ceramide phosphoethanolamine synthase / phosphatidylethanolamine phospholipase C: Samd8 (103747446).
Ethanolamine phosphate => Acetaldehyde. Ethanolamine phosphate + H2O <=> Acetaldehyde + Ammonia + Orthophosphate (R00748, EC 4.2.3.2). Catalysed by ethanolamine-phosphate phospho-lyase: Etnppl (103742490).
Ethanolamine phosphate => Ethanolamine. Ethanolamine phosphate + H2O <=> Ethanolamine + Orthophosphate (R06870, EC 3.1.3.75). Catalysed by phosphoethanolamine/phosphocholine phosphatase: Phospho1.
Phosphatidylethanolamine => 1-Acyl-sn-glycero-3-phosphoethanolamine. Phosphatidylethanolamine + H2O <=> 1-Acyl-sn-glycero-3-phosphoethanolamine + Fatty acid (R02053, EC 3.1.1.4). Catalysed by secretory phospholipase A2: Pla2g2e, Pla2g2a, Pla2g5, Pla2g2d, Pla2g2f, Pla2g2c, Pla2g10, Pla2g12b, Pla2g1b, Pla2g3, Pla2g12a; phospholipase B1, membrane-associated: Plb1; cytosolic phospholipase A2: Pla2g4a, Pla2g4c, Pla2g4b, Pla2g4e, Pla2g4d, Pla2g4f; calcium-independent phospholipase A2: Pla2g6; HRAS-like suppressor 3: 103735074.
1-Acyl-sn-glycero-3-phosphoethanolamine => sn-Glycero-3-phosphoethanolamine. 1-Acyl-sn-glycero-3-phosphoethanolamine + H2O <=> Fatty acid + sn-Glycero-3-phosphoethanolamine (R03416, EC 3.1.1.5). Catalysed by lysophospholipase I: Lypla1; phospholipase B1, membrane-associated: Plb1; lysophospholipid hydrolase: Pnpla7, Pnpla6.
sn-Glycero-3-phosphoethanolamine => Ethanolamine + sn-Glycerol 3-phosphate. sn-Glycero-3-phosphoethanolamine + H2O <=> Ethanolamine + sn-Glycerol 3-phosphate (R01470, EC 3.1.4.2). Catalysed by glycerophosphocholine phosphodiesterase: Gdpd5.
1-Acyl-sn-glycero-3-phosphoethanolamine => Phosphatidylethanolamine. Phosphatidylethanolamine + CoA <=> 1-Acyl-sn-glycero-3-phosphoethanolamine + Acyl-CoA (R04480, EC 2.3.1.23). Catalysed by lysophospholipid acyltransferase: Lpcat4; lysophospholipid acyltransferase 5: Lpcat3; lysophospholipid acyltransferase 1/2: Mboat1, Mboat2.
Phosphatidylethanolamine => 2-Acyl-sn-glycero-3-phosphoethanolamine. Phosphatidylethanolamine + H2O <=> 2-Acyl-sn-glycero-3-phosphoethanolamine + Fatty acid (R02054, EC 3.1.1.32). Catalysed by HRAS-like suppressor 3: 103735074.
2-Acyl-sn-glycero-3-phosphoethanolamine => sn-Glycero-3-phosphoethanolamine. 2-Acyl-sn-glycero-3-phosphoethanolamine + H2O <=> Fatty acid + sn-Glycero-3-phosphoethanolamine (R03417, EC 3.1.1.5). Catalysed by lysophospholipase II: Lypla2; phospholipase B1, membrane-associated: Plb1; lysophospholipid hydrolase: Pnpla7, Pnpla6.
Phosphatidylethanolamine => Phosphatidylserine. Phosphatidylethanolamine + L-Serine <=> Phosphatidylserine + Ethanolamine (R07376, EC 2.7.8.29). Catalysed by phosphatidylserine synthase 2: Ptdss2 (103751073).
CDP-diacylglycerol => Phosphatidylglycerophosphate. CDP-diacylglycerol + sn-Glycerol 3-phosphate <=> CMP + Phosphatidylglycerophosphate (R01801, EC 2.7.8.5). Catalysed by CDP-diacylglycerol---glycerol-3-phosphate 3-phosphatidyltransferase: Pgs1 (103747289).
CDP-diacylglycerol + Phosphatidylglycerol => Cardiolipin. Phosphatidylglycerol + CDP-diacylglycerol <=> Cardiolipin + CMP (R02030, EC 2.7.8.41). Catalysed by cardiolipin synthase (CMP-forming): Crls1 (103725545).
Monolysocardiolipin => Cardiolipin. Acyl-CoA + Monolysocardiolipin <=> CoA + Cardiolipin (R09037, EC 2.3.1.-). Catalysed by monolysocardiolipin acyltransferase: Tafazzin (103731221); lysocardiolipin and lysophospholipid acyltransferase: Lclat1.
CDP-diacylglycerol => 1-Phosphatidyl-D-myo-inositol. CDP-diacylglycerol + myo-Inositol <=> CMP + 1-Phosphatidyl-D-myo-inositol (R01802, EC 2.7.8.11). Catalysed by CDP-diacylglycerol--inositol 3-phosphatidyltransferase: Cdipt (103726369).
1-Acylglycerophosphoinositol => 1-Phosphatidyl-D-myo-inositol. Acyl-CoA + 1-Acylglycerophosphoinositol <=> CoA + 1-Phosphatidyl-D-myo-inositol (R09034, EC 2.3.1.-). Catalysed by lysocardiolipin and lysophospholipid acyltransferase: Lclat1; lysophospholipid acyltransferase 7: Mboat7 (103729680); lysophosphatidic acid acyltransferase / lysophosphatidylinositol acyltransferase: Agpat3, Agpat4.
1-Acyl-sn-glycero-3-phosphoserine => Phosphatidylserine. Acyl-CoA + 1-Acyl-sn-glycero-3-phosphoserine <=> CoA + Phosphatidylserine (R09035, EC 2.3.1.-). Catalysed by lysophospholipid acyltransferase: Lpcat4; lysophospholipid acyltransferase 5: Lpcat3; lysophospholipid acyltransferase 1/2: Mboat1, Mboat2.
1-Acyl-sn-glycero-3-phosphoglycerol => Phosphatidylglycerol. Acyl-CoA + 1-Acyl-sn-glycero-3-phosphoglycerol <=> CoA + Phosphatidylglycerol (R09036, EC 2.3.1.-). Catalysed by lysophosphatidylcholine acyltransferase / lyso-PAF acetyltransferase: Lpcat2, Lpcat1; lysophospholipid acyltransferase: Lpcat4; lysocardiolipin and lysophospholipid acyltransferase: Lclat1; lysophosphatidylglycerol acyltransferase 1: Lpgat1 (103727075).

## Modules complete in this genome
Phosphatidylcholine (PC) biosynthesis, choline => PC (M00090)
Phosphatidylcholine (PC) biosynthesis, PE => PC (M00091)
Phosphatidylethanolamine (PE) biosynthesis, ethanolamine => PE (M00092)
